Gut microbiome atlas model msp_1834: Streptomycin biosynthesis
Organism: unclassified Prevotellaceae (metagenomic species pangenome msp_1834)
8 reactions.
The model file names no subsystems; reactions are grouped by the subsystem or pathway that their identifiers have in BiGG, VMH, KEGG or MetaCyc, so a group may be only a fragment of its pathway.

1. ATP:D-glucose 6-phosphotransferase (rxn00216), EC 2.7.1.1, 2.7.1.2
   ATP + D-Glucose → ADP + D-glucose-6-phosphate  (cytosol)

2. 1D-myo-inositol-3-phosphate lyase (isomerizing) (rxn05072), EC 5.5.1.4
   D-glucose-6-phosphate ⇌ Inositol 3-phosphate  (cytosol)

3. 1D-myo-Inositol 3-phosphate phosphahydrolase (rxn00883), EC 3.1.3.25
   H2O + Inositol 3-phosphate → Phosphate + H+ + L-Inositol  (cytosol)

4. myo-Inositol:NAD+ 2-oxidoreductase (rxn00879), EC 1.1.1.18
   NADH + H+ + 2-Inosose → NAD + L-Inositol  (cytosol)

5. dTTP:alpha-D-glucose-1-phosphate thymidylyltransferase (rxn01675), EC 2.7.7.24, 2.7.7.33
   Glucose-1-phosphate + TTP ⇌ PPi + dTDPglucose  (cytosol)

6. dTDPglucose 4,6-hydro-lyase (rxn01997), EC 4.2.1.46
   dTDPglucose → H2O + dTDP-4-oxo-6-deoxy-D-glucose  (cytosol)

7. dTDP-4-dehydro-6-deoxy-D-glucose 3,5-epimerase (rxn02000), EC 5.1.3.13
   dTDP-4-oxo-6-deoxy-D-glucose ⇌ dTDP-4-oxo-L-rhamnose  (cytosol)

8. dTDP-6-deoxy-L-mannose:NADP+ 4-oxidoreductase (rxn02003), EC 1.1.1.133
   NADPH + H+ + dTDP-4-oxo-L-rhamnose → NADP + dTDP-rhamnose  (cytosol)